Organism: Breznakiella homolactica RmG30, genome GCF_016616095.2 (Spirochaetota); 9 of 10 orthologous groups of one pathway present.

- PyrB, Asparta (COG0540; Hte carbamoyltransferase, catalytic subunit): JFL75_RS16955 (WP_215627858.1, 309 aa)
- AllB, Dihydroorotase (COG0044; EC 3.5.2.3): JFL75_RS17000 (WP_215627867.1, 428 aa)
- PyrD, Dihydroorotate dehydrogenase (COG0167; EC 1.3.5.2): JFL75_RS16990 (WP_215627865.1, 301 aa)
- PyrE, Orotate phosphoribosyltransferase (COG0461; EC 2.4.2.10): JFL75_RS16940 (WP_215627855.1, 195 aa)
- PyrF, Orotidine-5'-phosphate decarboxylase (COG0284; EC 4.1.1.23): JFL75_RS16945 (WP_215627856.1, 317 aa)
- Adk, Adenylate kinase (COG0563; EC 2.7.4.3): JFL75_RS06525 (WP_215625880.1, 188 aa), JFL75_RS18180 (WP_215628091.1, 210 aa)
- PyrH, Uridylate kinase (COG0528; EC 2.7.4.22): JFL75_RS20310 (WP_215628492.1, 227 aa)
- Ndk, Nucleoside diphosphate kinase (COG0105; EC 2.7.4.6): JFL75_RS16140 (WP_215627707.1, 147 aa), JFL75_RS19085 (WP_215628263.1, 395 aa)
- PyrG, CTP synthase (UTP-ammonia lyase) (COG0504; EC 6.3.4.2): JFL75_RS13405 (WP_215627179.1, 544 aa)
Not found in this genome: PyrC (COG0418)

Pathway or system: Pyrimidine biosynthesis.
